Organism: Pelobacter propionicus DSM 2379, genome GCF_000015045.1 (Thermodesulfobacteriota); 5 of 37 orthologous groups of one pathway present.

- MltE, Lytic murein transglycosylase or regulatory protein (may contain LysM/invasin domain), includes type III secretion system proteins IagB/IpgF/YsaH (COG0741): PPRO_RS00950 (WP_011734143.1, 168 aa), PPRO_RS01910 (WP_011734341.1, 498 aa), PPRO_RS04050 (WP_041532121.1, 199 aa), PPRO_RS04275 (WP_011734812.1, 258 aa), PPRO_RS06495 (WP_232286701.1, 647 aa), PPRO_RS10420 (WP_011735973.1, 210 aa), PPRO_RS18865 (WP_232286738.1, 162 aa)
- SctL, Flagellar biosynthesis/Type III secretion system stator protein FliH/YscL/OrgB/HrpE, SctL family (COG1317): PPRO_RS17050 (WP_198138301.1, 259 aa)
- SctN, Flagellar biosynthesis/Type III secretion system ATPase FliI/YscN/InvC/EscN, SctN family (COG1157): PPRO_RS17055 (WP_011737238.1, 439 aa)
- SctQ, Flagellar biosynthesis/Type III secretion system protein FliN/YscQ/SpaO/HrcQ, SctQ family (COG1886): PPRO_RS17100 (WP_011737247.1, 99 aa)
- YlqH, Type III secretion system substrate exporter, FlhB-like (COG2257): PPRO_RS16995 (WP_011737226.1, 108 aa)
Not found in this genome: FlgN (COG3418), LcrH (COG6021), LcrQ (COG6030), SctA (COG6009), SctB (COG6010), SctD (COG6011), SctE (COG5613), SctF (COG6012), SctG (COG3126), SctI (COG6013), SctJ (COG4669), SctK (COG6014), SctO (COG6015), SctP (COG6016), SctR (COG4790), SctS (COG4794), SctT (COG4791), SctU (COG4792), SctV (COG4789), SctW (COG6017), SycN (COG6023), TyeA (COG6024), YopE (COG6025), YopH (COG5599), YopM (COG4886), YopP (COG6026), YopR (COG6028), YopT (COG6029), YscB (COG6020), YscE (COG6019), YscG (COG6018), YscX (COG6022)

Pathway or system: Type III secretion system.
